pyrimidine deoxyribonucleotides dephosphorylation

Organism: Arabidopsis lyrata
Source: AlyrataCyc enzyme list, placed on PMN pathways by enzyme name (computationally predicted pathway/genome database)

Identifier: PWY-7206
Pathway class: Metabolic Clusters; Pyrimidine Deoxyribonucleoside Degradation
Evidence in the reference record: experimental

Reactions in order:
1. 5-hydroxy-CTP + H2O => 5-hydroxy-CMP + diphosphate + H+ (EC 3.6.1; RXN-14188)
   no enzyme is linked to this step in the database
2. dUTP + H2O => H+ + dUMP + diphosphate (EC 3.6.1.23, 3.6.1.9; DUTP-PYROP-RXN)
   enzyme: dUTP diphosphatase, encoded by AL5G26160
3. dCTP + H2O => H+ + dCMP + diphosphate (EC 3.6.1.9, 3.6.1.12, 3.6.1.65; DCTP-PYROPHOSPHATASE-RXN)
   enzyme: dCTP pyrophosphohydrolase, encoded by AL3G41270

Genes (2): AL5G26160, AL3G41270
